Polypeptide chain elongation in Clostridium combesii

Class: Protein biosynthesis. Proteins placed by automatic annotation (unreviewed entries).

Other members. Genes: efp (CS538_03710, A0A2G7HKJ4)
